Fatty Acid Degradation in Pseudomonas zeshuii KACC 15471
Subsystem of EMBL GEMs Pseudomonas zeshuii KACC 15471, a genome-scale metabolic model of Pseudomonas zeshuii KACC 15471. It holds 3 reactions and 5 genes.
The model file names no subsystems; reactions are grouped by the subsystem or pathway that their identifiers have in BiGG, VMH, KEGG or MetaCyc, so a group may be only a fragment of its pathway.

reaction | equation | compartment | EC | gene rule | PMID
Acyl-CoA dehydrogenase (butanoyl-CoA) | Crotonoyl-CoA + H+ + NADH => Butanoyl-CoA + NAD+ | cytosol | 1.3.99.2 | WP_010798341.1 or WP_010798342.1 or WP_073449801.1 | -
Acyl-CoA dehydrogenase (hexanoyl-CoA) | H+ + Trans-Hex-2-enoyl-CoA + NADH => Hexanoyl-CoA (n-C6:0CoA) + NAD+ | cytosol | 1.3.1.44 | WP_010798341.1 | -
Fatty acid  CoA ligase  tetradecanoate | ATP + CoA + Tetradecanoate (n-C14:0) => AMP + Diphosphate + Tetradecanoyl-CoA (n-C14:0CoA) | cytosol | - | WP_010798133.1 or WP_010798314.1 | -